One subsystem of Gut microbiome atlas model msp_1284, a genome-scale metabolic model of unclassified Bacteroides (metagenomic species pangenome msp_1284): 27 reactions.
The model file names no subsystems; reactions are grouped by the subsystem or pathway that their identifiers have in BiGG, VMH, KEGG or MetaCyc, so a group may be only a fragment of its pathway.

1. Acetyl-CoA:carbon-dioxide ligase (ADP-forming), EC 6.4.1.2
   ATP + Acetyl-CoA + H2CO3 <-> ADP + Phosphate + H+ + Malonyl-CoA  (cytosol)

2. Palmitate:CoA ligase (AMP-forming), EC 6.2.1.3
   ATP + CoA + H+ + Palmitate -> PPi + AMP + Palmitoyl-CoA  (cytosol)

3. (3R)-3-Hydroxybutanoyl-[acyl-carrier-protein] hydro-lyase, EC 4.2.1.58
   (R)-3-Hydroxybutanoyl-[acyl-carrier protein] <-> H2O + But-2-enoyl-[acyl-carrier protein]  (cytosol)

4. (3R)-3-Hydroxybutanoyl-[acyl-carrier protein]:NADP+ oxidoreductase, EC 1.1.1.100, 2.3.1.85, 2.3.1.86
   NADP + (R)-3-Hydroxybutanoyl-[acyl-carrier protein] <-> NADPH + H+ + Acetoacetyl-ACP  (cytosol)

5. Octanoyl-[acyl-carrier protein]:malonyl-[acyl-carrier-protein], EC 2.3.1.41, 2.3.1.85, 2.3.1.86, 2.3.1.179, 2.3.1.180
   H+ + Octanoyl-ACP + Malonyl-acyl-carrierprotein- -> CO2 + 3-oxodecanoyl-acp + ACP  (cytosol)

6. (3R)-3-Hydroxydecanoyl-[acyl-carrier-protein]:NADP+ oxidoreductase, EC 1.1.1.100, 2.3.1.85, 2.3.1.86
   NADPH + H+ + 3-oxodecanoyl-acp -> NADP + (R)-3-Hydroxydecanoyl-[acyl-carrier protein]  (cytosol)

7. (3R)-3-Hydroxybutanoyl-[acyl-carrier-protein] hydro-lyase, EC 2.3.1.85, 2.3.1.86, 4.2.1.58, 4.2.1.60, 4.2.1.61
   (R)-3-Hydroxydecanoyl-[acyl-carrier protein] <-> H2O + (2E)-Decenoyl-[acp]  (cytosol)

8. Tetradecanoyl-[acyl-carrier protein]:malonyl-[acyl-carrier-protein], EC 2.3.1.41, 2.3.1.85, 2.3.1.86, 2.3.1.179, 2.3.1.180
   H+ + Myristoyl-ACP + Malonyl-acyl-carrierprotein- -> CO2 + 3-oxohexadecanoyl-acp + ACP  (cytosol)

9. (3R)-3-Hydroxypalmitoyl-[acyl-carrier-protein]:NADP+ oxidoreductase, EC 1.1.1.100, 2.3.1.85, 2.3.1.86
   NADPH + H+ + 3-oxohexadecanoyl-acp -> NADP + R-3-hydroxypalmitoyl-acyl-carrierprotein-  (cytosol)

10. (3R)-3-Hydroxypalmitoyl-[acyl-carrier-protein] hydro-lyase, EC 2.3.1.85, 2.3.1.86, 4.2.1.61
   R-3-hydroxypalmitoyl-acyl-carrierprotein- <-> H2O + (2E)-Hexadecenoyl-[acp]  (cytosol)

11. dodecanoyl-[acyl-carrier-protein]:malonyl-[acyl-carrier-protein], EC 2.3.1.41, 2.3.1.85, 2.3.1.86, 2.3.1.179, 2.3.1.180
   H+ + Dodecanoyl-ACP + Malonyl-acyl-carrierprotein- -> CO2 + 3-oxotetradecanoyl-acp + ACP  (cytosol)

12. (3R)-3-Hydroxytetradecanoyl-[acyl-carrier-protein]:NADP+, EC 1.1.1.100, 2.3.1.85, 2.3.1.86
   NADPH + H+ + 3-oxotetradecanoyl-acp -> NADP + HMA  (cytosol)

13. (3R)-3-Hydroxypalmitoyl-[acyl-carrier-protein] hydro-lyase, EC 2.3.1.85, 2.3.1.86, 4.2.1.61
   HMA <-> H2O + (2E)-Tetradecenoyl-[acp]  (cytosol)

14. butyryl-[acyl-carrier protein]:malonyl-[acyl-carrier-protein], EC 2.3.1.41, 2.3.1.85, 2.3.1.86, 2.3.1.179, 2.3.1.180
   H+ + Butyryl-ACP + Malonyl-acyl-carrierprotein- -> CO2 + 3-Oxohexanoyl-[acp] + ACP  (cytosol)

15. (3R)-3-Hydroxyhexanoyl-[acyl-carrier-protein]:NADP+ oxidoreductase, EC 1.1.1.100, 2.3.1.85, 2.3.1.86
   NADPH + H+ + 3-Oxohexanoyl-[acp] -> NADP + D-3-Hydroxyhexanoyl-[acp]  (cytosol)

16. (3R)-3-Hydroxybutanoyl-[acyl-carrier-protein] hydro-lyase, EC 2.3.1.85, 2.3.1.86, 4.2.1.58
   D-3-Hydroxyhexanoyl-[acp] <-> H2O + (2E)-Hexenoyl-[acp]  (cytosol)

17. Acyl-[acyl-carrier-protein]:malonyl-[acyl-carrier-protein], EC 2.3.1.41, 2.3.1.85, 2.3.1.86, 2.3.1.179, 2.3.1.180
   H+ + Malonyl-acyl-carrierprotein- + Acetyl-ACP -> CO2 + Acetoacetyl-ACP + ACP  (cytosol)

18. Decanoyl-[acyl-carrier protein]:malonyl-[acyl-carrier-protein], EC 2.3.1.41, 2.3.1.85, 2.3.1.86, 2.3.1.179, 2.3.1.180
   H+ + Decanoyl-ACP + Malonyl-acyl-carrierprotein- -> CO2 + 3-oxododecanoyl-acp + ACP  (cytosol)

19. (3R)-3-Hydroxydodecanoyl-[acyl-carrier-protein]:NADP+ oxidoreductase, EC 1.1.1.100, 2.3.1.85, 2.3.1.86
   NADPH + H+ + 3-oxododecanoyl-acp -> NADP + D-3-Hydroxydodecanoyl-[acp]  (cytosol)

20. (3R)-3-Hydroxybutanoyl-[acyl-carrier-protein] hydro-lyase, EC 2.3.1.85, 2.3.1.86, 4.2.1.58, 4.2.1.60, 4.2.1.61
   D-3-Hydroxydodecanoyl-[acp] <-> H2O + (2E)-Dodecenoyl-[acp]  (cytosol)

21. hexanoyl-[acyl-carrier protein]:malonyl-[acyl-carrier-protein], EC 2.3.1.41, 2.3.1.85, 2.3.1.86, 2.3.1.179, 2.3.1.180
   H+ + Hexanoyl-ACP + Malonyl-acyl-carrierprotein- -> CO2 + 3-oxooctanoyl-acp + ACP  (cytosol)

22. (3R)-3-Hydroxyoctanoyl-[acyl-carrier-protein]:NADP+ oxidoreductase, EC 1.1.1.100, 2.3.1.85, 2.3.1.86
   NADPH + H+ + 3-oxooctanoyl-acp -> NADP + (R)-3-Hydroxyoctanoyl-[acyl-carrier protein]  (cytosol)

23. (3R)-3-Hydroxybutanoyl-[acyl-carrier-protein] hydro-lyase, EC 2.3.1.85, 2.3.1.86, 4.2.1.58, 4.2.1.59, 4.2.1.61
   (R)-3-Hydroxyoctanoyl-[acyl-carrier protein] <-> H2O + (2E)-Octenoyl-[acp]  (cytosol)

24. Dodecanoyl-[acyl-carrier-protein] hydrolase, EC 3.1.2.21, 3.1.2.14
   H2O + Dodecanoyl-ACP -> H+ + ddca + ACP  (cytosol)

25. 3oxoacyl-acp reductase (c18:0), EC 1.1.1.100
   NADPH + H+ + 3-Oxostearoyl-[acp] -> NADP + 3-Hydroxystearoyl-[acp]  (cytosol)

26. fatty-acyl-ACP hydrolase, EC 3.1.2.14, 3.1.2.-
   H2O + Decanoyl-ACP -> H+ + Decanoate + ACP  (cytosol)

27. fatty-acyl-ACP hydrolase, EC 3.1.2.14, 3.1.2.-
   H2O + Octanoyl-ACP -> H+ + octanoate + ACP  (cytosol)

Subsystem: Fatty acid biosynthesis